EMBL GEMs Fictibacillus gelatini DSM 15865: Nucleotide Salvage Pathway
Organism: Fictibacillus gelatini DSM 15865
83 reactions and 52 genes.
The model file names no subsystems; reactions are grouped by the subsystem or pathway that their identifiers have in BiGG, VMH, KEGG or MetaCyc, so a group may be only a fragment of its pathway.

1. Adenylate kinase, EC 2.7.4.3
   AMP + ATP <=> 2 ADP  (cytosol)
   Genes: WP_026678060.1

2. ATP amine hydrolysis (spontaneous), EC 3.5.4.18
   ATP + H+ + H2O => ITP + Ammonium  (cytosol)
   Genes: none (spontaneous)

3. Nucleoside-triphosphatase (ITP), EC 3.6.1.5
   H2O + ITP => H+ + IDP + Phosphate  (cytosol)
   Genes: WP_026675916.1 or WP_035350074.1

4. Nucleoside triphosphate pyrophosphorylase (itp), EC 3.6.1.8
   H2O + ITP => H+ + IMP + Diphosphate  (cytosol)
   Genes: WP_026678108.1 or WP_035350022.1

5. Cytosine deaminase, EC 3.5.4.1
   Cytosine + H+ + H2O => Ammonium + Uracil  (cytosol)
   Genes: WP_026678717.1 or WP_035351646.1

6. Deoxyuridine phosphorylase, EC 2.4.2.4
   Deoxyuridine + Phosphate <=> 2-Deoxy-D-ribose 1-phosphate + Uracil  (cytosol)
   Genes: WP_026676891.1

7. Purine-nucleoside phosphorylase (Deoxyadenosine), EC 2.4.2.1
   Deoxyadenosine + Phosphate <=> 2-Deoxy-D-ribose 1-phosphate + Adenine  (cytosol)
   Genes: WP_026676890.1 or WP_026677652.1

8. Purine-nucleoside phosphorylase (Deoxyguanosine), EC 2.4.2.4
   Deoxyguanosine + Phosphate <=> 2-Deoxy-D-ribose 1-phosphate + Guanine  (cytosol)
   Genes: WP_026676890.1 or WP_026677652.1

9. Purine-nucleoside phosphorylase (Deoxyinosine), EC 2.4.2.4
   Deoxyinosine + Phosphate <=> 2-Deoxy-D-ribose 1-phosphate + Hypoxanthine  (cytosol)
   Genes: WP_026676890.1 or WP_026677652.1

10. Thymidine phosphorylase, EC 2.4.2.4
   Phosphate + Thymidine <=> 2-Deoxy-D-ribose 1-phosphate + Thymine  (cytosol)
   Genes: WP_026676891.1

11. Hypoxanthine dehydrogenase, EC 1.17.1.4
   H2O + Hypoxanthine + NAD+ => H+ + NADH + Xanthine  (cytosol)
   Genes: WP_026677364.1 or WP_026677365.1 or (WP_026677649.1 and WP_026677650.1 and WP_026678157.1)

12. Purine-nucleoside phosphorylase (Xanthosine), EC 2.4.2.1
   Phosphate + Xanthosine <=> Alpha-D-Ribose 1-phosphate + Xanthine  (cytosol)
   Genes: WP_026676890.1 or WP_026677652.1

13. Purine-nucleoside phosphorylase (Adenosine), EC 2.4.2.1
   Adenosine + Phosphate <=> Adenine + Alpha-D-Ribose 1-phosphate  (cytosol)
   Genes: WP_026676890.1 or WP_026677652.1

14. Adenine deaminase, EC 3.5.4.2
   Adenine + H+ + H2O => Hypoxanthine + Ammonium  (cytosol)
   Genes: WP_026678342.1 or WP_051291513.1

15. Hypoxanthine phosphoribosyltransferase (Hypoxanthine), EC 2.4.2.8
   Hypoxanthine + 5-Phospho-alpha-D-ribose 1-diphosphate => IMP + Diphosphate  (cytosol)
   Genes: WP_026678094.1

16. Purine-nucleoside phosphorylase (Inosine), EC 2.4.2.15
   Inosine + Phosphate <=> Hypoxanthine + Alpha-D-Ribose 1-phosphate  (cytosol)
   Genes: WP_026676890.1 or WP_026677652.1

17. Purine-nucleoside phosphorylase (Guanosine), EC 2.4.2.15
   Guanosine + Phosphate <=> Guanine + Alpha-D-Ribose 1-phosphate  (cytosol)
   Genes: WP_026676890.1 or WP_026677652.1

18. Guanine deaminase, EC 3.5.4.3
   Guanine + H+ + H2O => Ammonium + Xanthine  (cytosol)
   Genes: WP_026678716.1

19. Xanthine dehydrogenase, EC 1.17.1.4
   H2O + NAD+ + Xanthine => H+ + NADH + Urate  (cytosol)
   Genes: WP_026677364.1 or WP_026677365.1 or (WP_026677649.1 and WP_026677650.1 and WP_026678157.1)

20. Xanthine phosphoribosyltransferase, EC 2.4.2.8
   5-Phospho-alpha-D-ribose 1-diphosphate + Xanthine => Diphosphate + Xanthosine 5'-phosphate  (cytosol)
   Genes: WP_026677809.1 or WP_026678119.1

21. 5'-nucleotidase (XMP), EC 3.1.3.5
   H2O + Xanthosine 5'-phosphate => Phosphate + Xanthosine  (cytosol)
   Genes: WP_035351551.1

22. Xanthosine hydrolase, EC 3.2.2.1
   H2O + Xanthosine => D-Ribose + Xanthine  (cytosol)
   Genes: WP_026677627.1 or WP_035351077.1

23. Guanine phosphoribosyltransferase, EC 2.4.2.8
   Guanine + 5-Phospho-alpha-D-ribose 1-diphosphate => GMP + Diphosphate  (cytosol)
   Genes: WP_026678094.1

24. Guanylate kinase (GMP:ATP), EC 2.7.4.8
   ATP + GMP <=> ADP + GDP  (cytosol)
   Genes: WP_026675926.1

25. 5'-nucleotidase (GMP), EC 3.1.3.5
   GMP + H2O => Guanosine + Phosphate  (cytosol)
   Genes: WP_035351551.1

26. Pyrimidine-nucleoside phosphorylase (uracil), EC 2.4.2.3
   Phosphate + Uridine <=> Alpha-D-Ribose 1-phosphate + Uracil  (cytosol)
   Genes: WP_026676891.1

27. Uracil phosphoribosyltransferase, EC 2.4.2.9
   5-Phospho-alpha-D-ribose 1-diphosphate + Uracil => Diphosphate + UMP  (cytosol)
   Genes: WP_026675941.1 or WP_026677286.1

28. 5'-nucleotidase (UMP), EC 3.1.3.5
   H2O + UMP => Phosphate + Uridine  (cytosol)
   Genes: WP_026677057.1 or WP_035351551.1

29. Uridine kinase  ATPUridine, EC 2.7.1.48
   ATP + Uridine => ADP + H+ + UMP  (cytosol)
   Genes: WP_026676392.1

30. UMP kinase, EC 2.7.4.4
   ATP + UMP <=> ADP + UDP  (cytosol)
   Genes: WP_026675847.1 or WP_026676933.1

31. Uridine kinase (GTP:Uridine), EC 2.7.1.48
   GTP + Uridine => GDP + H+ + UMP  (cytosol)
   Genes: WP_026676392.1

32. Adenine phosphoribosyltransferase, EC 2.4.2.8
   Adenine + 5-Phospho-alpha-D-ribose 1-diphosphate => AMP + Diphosphate  (cytosol)
   Genes: WP_026676415.1

33. Cytidylate kinase (CMP), EC 2.7.4.25
   ATP + CMP <=> ADP + CDP  (cytosol)
   Genes: WP_026676933.1

34. Nucleoside-diphosphate kinase (ATP:CDP), EC 2.7.4.6
   ATP + CDP <=> ADP + CTP  (cytosol)
   Genes: WP_026676952.1

35. Nucleoside-triphosphatase (CTP), EC 3.6.1.5
   CTP + H2O => CDP + H+ + Phosphate  (cytosol)
   Genes: WP_026675916.1

36. Ribonucleoside-diphosphate reductase (CDP), EC 1.17.4.1
   CDP + Reduced thioredoxin => DCDP + H2O + Oxidized thioredoxin  (cytosol)
   Genes: WP_026676509.1 or WP_081412600.1 or (WP_026676196.1 and WP_035349898.1)

37. Cytidylate kinase (dCMP), EC 2.7.4.25
   ATP + DCMP <=> ADP + DCDP  (cytosol)
   Genes: WP_026676933.1

38. Nucleoside-diphosphate kinase (ATP:dCDP), EC 2.7.4.6
   ATP + DCDP <=> ADP + DCTP  (cytosol)
   Genes: WP_026676952.1

39. Nucleoside triphosphate pyrophosphorylase (dctp), EC 3.6.1.65
   DCTP + H2O => DCMP + H+ + Diphosphate  (cytosol)
   Genes: WP_026677524.1 or WP_026678108.1 or WP_026679118.1

40. 5'-nucleotidase (dCMP), EC 3.1.3.89
   DCMP + H2O => Deoxycytidine + Phosphate  (cytosol)
   Genes: WP_035351551.1

41. Deoxycytidine deaminase, EC 3.5.4.5
   Deoxycytidine + H+ + H2O => Deoxyuridine + Ammonium  (cytosol)
   Genes: WP_026676343.1

42. Deoxyuridine kinase (ATP:Deoxyuridine), EC 2.7.1.21
   ATP + Deoxyuridine => ADP + DUMP + H+  (cytosol)
   Genes: WP_026677256.1

43. 5'-nucleotidase (dUMP), EC 3.1.3.89
   DUMP + H2O => Deoxyuridine + Phosphate  (cytosol)
   Genes: WP_026677057.1 or WP_035351551.1

44. Thymidylate synthase, EC 2.1.1.45
   DUMP + 5,10-Methylenetetrahydrofolate => 7,8-Dihydrofolate + DTMP  (cytosol)
   Genes: WP_026677865.1

45. DTMP kinase, EC 2.7.4.9
   ATP + DTMP <=> ADP + DTDP  (cytosol)
   Genes: WP_026678137.1

46. Nucleoside-diphosphate kinase (ATP:dTDP), EC 2.7.4.6
   ATP + DTDP <=> ADP + DTTP  (cytosol)
   Genes: WP_026676952.1

47. Nucleoside triphosphate pyrophosphorylase (dttp), EC 3.6.1.19
   DTTP + H2O => DTMP + H+ + Diphosphate  (cytosol)
   Genes: WP_026678108.1

48. 5'-nucleotidase (dTMP), EC 3.1.3.89
   DTMP + H2O => Phosphate + Thymidine  (cytosol)
   Genes: WP_026677057.1 or WP_035351551.1

49. Thymidine kinase (ATP:thymidine), EC 2.7.1.21
   ATP + Thymidine => ADP + DTMP + H+  (cytosol)
   Genes: WP_026677256.1

50. Uridylate kinase (dUMP), EC 2.7.4.9
   ATP + DUMP <=> ADP + DUDP  (cytosol)
   Genes: WP_026675847.1 or WP_026676933.1 or WP_026678137.1

51. Nucleoside-diphosphate kinase (ATP:dUDP), EC 2.7.4.6
   ATP + DUDP <=> ADP + DUTP  (cytosol)
   Genes: WP_026676952.1

52. Nucleoside triphosphate pyrophosphorylase (ctp), EC 3.6.1.8
   CTP + H2O => CMP + H+ + Diphosphate  (cytosol)
   Genes: WP_026677524.1 or WP_026678108.1 or WP_026679118.1

53. Diguanylate cyclase
   2 GTP => 2 Diphosphate + Cyclic diguanosine monophosphate  (cytosol)
   Genes: WP_026676463.1 or WP_026676926.1 or WP_026677918.1 or WP_026678922.1 or WP_051291201.1 or WP_051291589.1

54. GTP amine hydrolysis (spontaneous)
   GTP + H+ + H2O => Ammonium + XTP  (cytosol)
   Genes: none (spontaneous)

55. Nucleoside triphosphate pyrophosphorylase (xtp), EC 3.6.1.66
   H2O + XTP => H+ + Diphosphate + Xanthosine 5'-phosphate  (cytosol)
   Genes: WP_035350022.1

56. Inosine hydrolase, EC 3.2.2.8
   H2O + Inosine => Hypoxanthine + D-Ribose  (cytosol)
   Genes: WP_026677627.1 or WP_035351077.1

57. Linear diguanylate phosphodiesterase
   H2O + 5-Phosphoguanylyl(3->5)guanosine => 2 GMP + H+  (cytosol)

58. Nucleoside-diphosphate kinase (ATP:GDP), EC 2.7.4.6
   ATP + GDP <=> ADP + GTP  (cytosol)
   Genes: WP_026676952.1

59. Nucleoside-diphosphate kinase (ATP:UDP), EC 2.7.4.6
   ATP + UDP <=> ADP + UTP  (cytosol)
   Genes: WP_026676952.1

60. Nucleoside triphosphate pyrophosphorylase (utp), EC 3.6.1.8
   H2O + UTP => H+ + Diphosphate + UMP  (cytosol)
   Genes: WP_026678108.1

61. Nicotinate-nucleotide adenylyltransferase, EC 2.7.7.18
   ATP + H+ + Nicotinate D-ribonucleotide <=> Deamino-NAD+ + Diphosphate  (cytosol)
   Genes: WP_026676375.1

62. 5'-nucleotidase (CMP), EC 3.1.3.91
   CMP + H2O => Cytidine + Phosphate  (cytosol)
   Genes: WP_035351551.1

63. Cytidine deaminase, EC 3.5.4.5
   Cytidine + H+ + H2O => Ammonium + Uridine  (cytosol)
   Genes: WP_026676343.1

64. ATP:cytidine 5'-phosphotransferase, EC 2.7.1.48
   ATP + Cytidine => ADP + CMP + H+  (cytosol)
   Genes: WP_026676392.1

65. Cytidine kinase (GTP), EC 2.7.1.48
   Cytidine + GTP => CMP + GDP + H+  (cytosol)
   Genes: WP_026676392.1

66. 5'-nucleotidase (AMP), EC 3.1.3.5
   AMP + H2O => Adenosine + Phosphate  (cytosol)
   Genes: WP_035351551.1

67. Nucleoside-triphosphatase (GTP), EC 3.6.5.6
   GTP + H2O => GDP + H+ + Phosphate  (cytosol)
   Genes: WP_026675916.1

68. Nucleoside triphosphate pyrophosphorylase (gtp), EC 3.6.1.8
   GTP + H2O => GMP + H+ + Diphosphate  (cytosol)
   Genes: WP_026678108.1 or WP_035350161.1

69. Nucleoside triphosphate pyrophosphorylase (atp), EC 3.6.1.8
   ATP + H2O => AMP + H+ + Diphosphate  (cytosol)
   Genes: WP_026678108.1

70. Ribonucleoside-diphosphate reductase (ADP), EC 1.17.4.1
   ADP + Reduced thioredoxin => DADP + H2O + Oxidized thioredoxin  (cytosol)
   Genes: WP_026676509.1 or WP_081412600.1 or (WP_026676196.1 and WP_035349898.1)

71. Deoxyadenylate kinase, EC 2.7.4.3
   ATP + DAMP <=> ADP + DADP  (cytosol)
   Genes: WP_026676974.1 or WP_026678060.1

72. Nucleoside-diphosphate kinase (ATP:dADP), EC 2.7.4.6
   ATP + DADP <=> ADP + DATP  (cytosol)
   Genes: WP_026676952.1

73. DATP amine hydrolysis (spontaneous)
   DATP + H+ + H2O => DITP + Ammonium  (cytosol)
   Genes: none (spontaneous)

74. Nucleoside triphosphate pyrophosphorylase (ditp), EC 3.6.1.66
   DITP + H2O => DIMP + H+ + Diphosphate  (cytosol)
   Genes: WP_026678108.1 or WP_035350022.1

75. 5'-nucleotidase (dIMP)
   DIMP + H2O => Deoxyinosine + Phosphate  (cytosol)

76. Nucleoside triphosphate pyrophosphorylase (datp), EC 3.6.1.19
   DATP + H2O => DAMP + H+ + Diphosphate  (cytosol)
   Genes: WP_026678108.1

77. 5'-nucleotidase (dAMP), EC 3.1.3.89
   DAMP + H2O => Deoxyadenosine + Phosphate  (cytosol)
   Genes: WP_035351551.1

78. Ribonucleoside-diphosphate reductase (GDP), EC 1.17.4.1
   GDP + Reduced thioredoxin => DGDP + H2O + Oxidized thioredoxin  (cytosol)
   Genes: WP_026676509.1 or WP_081412600.1 or (WP_026676196.1 and WP_035349898.1)

79. Deoxyguanylate kinase (dGMP:ATP), EC 2.7.4.8
   ATP + DGMP <=> ADP + DGDP  (cytosol)
   Genes: WP_026675926.1

80. Nucleoside-diphosphate kinase (ATP:dGDP), EC 2.7.4.6
   ATP + DGDP <=> ADP + DGTP  (cytosol)
   Genes: WP_026676952.1

81. Nucleoside triphosphate pyrophosphorylase (dgtp), EC 3.6.1.19
   DGTP + H2O => DGMP + H+ + Diphosphate  (cytosol)
   Genes: WP_026678108.1 or WP_035350161.1

82. 5'-nucleotidase (dGMP), EC 3.1.3.89
   DGMP + H2O => Deoxyguanosine + Phosphate  (cytosol)
   Genes: WP_035351551.1

83. Ribonucleoside-diphosphate reductase (UDP), EC 1.17.4.1
   Reduced thioredoxin + UDP => DUDP + H2O + Oxidized thioredoxin  (cytosol)
   Genes: WP_026676509.1 or WP_081412600.1 or (WP_026676196.1 and WP_035349898.1)